One subsystem of EMBL GEMs Arthrobacter enclensis NIO 1008, a genome-scale metabolic model of Arthrobacter enclensis NIO 1008: 6 reactions and 1 gene.
The model file names no subsystems; reactions are grouped by the subsystem or pathway that their identifiers have in BiGG, VMH, KEGG or MetaCyc, so a group may be only a fragment of its pathway.

reaction | equation | compartment | EC | gene rule | PMID
3 Hydroxyacyl ACPCoA Transacylase | (R)-3-Hydroxydodecanoyl-[acyl-carrier protein] + CoA ⇌ Acyl carrier protein + (R)-3-Hydroxydodecanoyl-CoA | cytosol | - | - | -
3 Hydroxyacyl ACPCoA Transacylase | (R)-3-Hydroxytetradecanoyl-[acyl-carrier protein] + CoA ⇌ Acyl carrier protein + (R)-3-hydroxytetradecanoyl-coa | cytosol | - | - | -
3 Hydroxyacyl ACPCoA Transacylase | (R)-3-Hydroxyoctanoyl-[acyl-carrier protein] + CoA ⇌ Acyl carrier protein + (R)-Hydroxyoctanoyl-CoA | cytosol | - | - | -
3R  3 Hydroxyacyl CoANADP oxidoreductase | 3-Oxooctanoyl-CoA + H+ + NADPH ⇌ NADP+ + (R)-Hydroxyoctanoyl-CoA | cytosol | 1.1.1.36 | WP_058267312.1 | -
3R  3 Hydroxyacyl CoANADP oxidoreductase | 3-Oxotetradecanoyl-CoA + H+ + NADPH ⇌ NADP+ + (R)-3-hydroxytetradecanoyl-coa | cytosol | 1.1.1.36 | WP_058267312.1 | -
R  Hydroxyacyl CoANADP oxidoreductase | 3-Oxododecanoyl-CoA + H+ + NADPH ⇌ NADP+ + (R)-3-Hydroxydodecanoyl-CoA | cytosol | - | WP_058267312.1 | -

Subsystem: PHAs Metabolism